# Fructose and mannose metabolism - Pontivivens ytuae
KEGG pathway poz00051
Organism: Pontivivens ytuae (Prokaryotes > Bacteria > Alphaproteobacteria > Pontivivens)
Derived from the reference map by orthology, which does not show that the pathway is active here.
Class: Metabolism > Carbohydrate metabolism

[GDP-Man biosynthesis, Fru-6P => GDP-Man (module M01000, complete in this genome)]
1) D-Fructose 6-phosphate <=> D-Mannose 6-phosphate. D-Mannose 6-phosphate <=> D-Fructose 6-phosphate (R00772, EC 5.3.1.8). Catalysed by mannose-6-phosphate isomerase: I0K15_05935; mannose-1-phosphate guanylyltransferase / mannose-6-phosphate isomerase: I0K15_09620.
2) D-Mannose 6-phosphate <=> D-Mannose 1-phosphate (R01818, EC 5.4.2.8). Catalysed by phosphomannomutase: I0K15_09515.
3) D-Mannose 1-phosphate => GDP-mannose. GTP + D-Mannose 1-phosphate <=> Diphosphate + GDP-mannose (R00885, EC 2.7.7.13). Catalysed by mannose-1-phosphate guanylyltransferase: I0K15_12430; mannose-1-phosphate guanylyltransferase / mannose-6-phosphate isomerase: I0K15_09620.

[Further reactions]
- D-Fructose => D-Fructose 6-phosphate. ATP + D-Fructose <=> ADP + D-Fructose 6-phosphate (R00760, EC 2.7.1.4). Catalysed by fructokinase: I0K15_11315, I0K15_19440.
- D-Fructose 6-phosphate => D-Fructose 1,6-bisphosphate. ATP + D-Fructose 6-phosphate <=> ADP + D-Fructose 1,6-bisphosphate (R00756, EC 2.7.1.11). Catalysed by 6-phosphofructokinase 2: I0K15_20120.
- D-Fructose 1,6-bisphosphate => D-Fructose 6-phosphate. D-Fructose 1,6-bisphosphate + H2O <=> D-Fructose 6-phosphate + Orthophosphate (R00762, EC 3.1.3.11). Catalysed by fructose-1,6-bisphosphatase II / sedoheptulose-1,7-bisphosphatase: glpX (I0K15_13680).
- D-Fructose 1,6-bisphosphate <=> D-Glyceraldehyde 3-phosphate. D-Fructose 1,6-bisphosphate <=> Glycerone phosphate + D-Glyceraldehyde 3-phosphate (R01068, EC 4.1.2.13). Catalysed by fructose-bisphosphate aldolase, class II: I0K15_20605; fructose-bisphosphate aldolase, class I: I0K15_18720.
- D-Glyceraldehyde 3-phosphate <=> Glycerone phosphate (R01015, EC 5.3.1.1). Catalysed by triosephosphate isomerase (TIM): I0K15_03040.
- D-Fructose 1-phosphate <=> Glycerone phosphate + D-Glyceraldehyde (R02568, EC 4.1.2.13). Catalysed by fructose-bisphosphate aldolase, class II: I0K15_20605; fructose-bisphosphate aldolase, class I: I0K15_18720.
- D-Mannose => D-Mannose 6-phosphate. Protein N(pi)-phospho-L-histidine + D-Mannose <=> Protein histidine + D-Mannose 6-phosphate (R02630, EC 2.7.1.191). Catalysed by mannose PTS system EIIA component: I0K15_01100.
- GDP-mannose => GDP-D-mannuronate. GDP-mannose + H2O + 2 NAD+ <=> GDP-D-mannuronate + 2 NADH + 2 H+ (R00880, EC 1.1.1.132). Catalysed by GDP-mannose 6-dehydrogenase: I0K15_05930.
- GDP-D-mannuronate => (beta-D-Mannuronate)n. GDP-D-mannuronate + (beta-D-Mannuronate)n <=> (beta-D-Mannuronate)n + GDP (R08692, EC 2.4.1.33). Catalysed by mannuronan synthase: I0K15_05940.
- D-Sorbitol <=> D-Fructose. D-Sorbitol + NAD+ <=> D-Fructose + NADH + H+ (R00875, EC 1.1.1.-). Catalysed by galactitol 2-dehydrogenase / sorbitol dehydrogenase: I0K15_14005.
- alpha-D-Glucose <=> D-Fructose (R00878, EC 5.3.1.5). Catalysed by xylose isomerase: xylA (I0K15_14875).
- Mannitol <=> D-Fructose. Mannitol + NAD+ <=> D-Fructose + NADH + H+ (R00868, EC 1.1.1.67). Catalysed by mannitol 2-dehydrogenase: I0K15_14000.

[Modules complete in this genome]
- GDP-Man biosynthesis, Fru-6P => GDP-Man (M01000)
